Organism: Carpinus fangiana
Source: MapMan bin assignment (PLAZA 5.0)

Genes assigned to this bin (2):
- Cfa020023
- Cfa024823

MapMan bin: Amino acid metabolism > biosynthesis > aspartate family > aspartate-derived amino acids > methionine > transsulfuration pathway > cystathionine beta-lyase
Identifier: 4.1.2.2.6.1.2
Parent bin: Amino acid metabolism > biosynthesis > aspartate family > aspartate-derived amino acids > methionine > transsulfuration pathway
